ITCH: predicted functional interactions
Reactome functional interaction network. Organism: Homo sapiens.

- ITCH has a predicted functional interaction (classifier score) with ARRB2 (0.91), ARRDC1 (0.89), ARRDC4 (0.89), BECN1 (0.89), CD274 (0.88), CDC34 (0.89), CFLAR (0.91), CYLD (0.92), FBXL15 (0.91), HDAC6 (0.89), HSPA1A (0.89), IFITM1 (0.91), IFITM3 (0.91), JUN (0.91), MAP2K4 (0.91), NDFIP1 (0.96), NDFIP2 (0.94), PDCD6IP (0.91), RAB7A (0.89), RASSF5 (0.88), RHOB (0.89), RIPK1 (0.91), RNF11 (0.91), SH3GLB1 (0.90), TAX1BP1 (0.94), TOLLIP (0.94), TRAF6 (0.92), TXNIP (0.89), UBE2C (0.89), UBE2D1 (0.89), UBE2D4 (0.89), UBE2G1 (0.89), UBE2J2 (0.90), UBE2K (0.95), UBE2R2 (0.89), UVRAG (0.89), WWOX (0.89), WWP1 (0.94), WWP2 (0.91).